Sucrose metabolism in Spiroplasma helicoides

Class: Glycan biosynthesis. Proteins placed by automatic annotation (unreviewed entries).

Other members. Genes: SHELI_v1c09310 (A0A1B3SLV1)
